CD44: predicted functional interactions
Reactome functional interaction network. Organism: Homo sapiens.

CD44 has a predicted functional interaction (classifier score) with CAV1 (0.91), ERBB2 (0.93), FGF2 (0.91), FN1 (0.92), LCK (0.91), LGALS9 (0.91), PTPRC (0.93), TGFBR1 (0.92), TIAM1 (0.91).